Organism: Aquimonas voraii. Proteins placed by automatic annotation (unreviewed entries).

Member: cytochrome-c oxidase (EC 7.1.1.9). Genes: SAMN04488509_10711 (A0A1G6XIY5), SAMN04488509_10863 (A0A1G6Y280)
  4 Fe(II)-[cytochrome c] + O2 + 8 H(+)(in) = 4 Fe(III)-[cytochrome c] + 2 H2O + 4 H(+)(out) [RHEA:11436]
Other members. Genes: SAMN04488509_1078 (A0A1G6XLD7)

Pathway: oxidative phosphorylation (energy metabolism) in Aquimonas voraii.
